L-fucose degradation in Phocaeicola massiliensis B84634 = Timone 84634 = DSM 17679 = JCM 13223

Class: Carbohydrate degradation. Proteins placed by automatic annotation (unreviewed entries).

Sub-pathway: L-lactaldehyde and glycerone phosphate from L-fucose
Step 1 of 3: L-fucose isomerase (EC 5.3.1.25). Genes: fucI (HMPREF1534_02817, U6RBX9)
  L-fucose = L-fuculose [RHEA:17233]
